# Histidine metabolism - Streptomyces bathyalis
KEGG pathway sbat00340
Organism: Streptomyces bathyalis (Prokaryotes > Bacteria > Actinomycetota > Streptomyces)
The steps and any description are KEGG's general ones. This genome's genes are matched to them by orthology.
Class: Metabolism > Amino acid metabolism

Histidine biosynthesis, PRPP => histidine (module M00026, complete in this genome):
1. 5-Phospho-alpha-D-ribose 1-diphosphate <=> 1-(5-Phospho-D-ribosyl)-ATP. 1-(5-Phospho-D-ribosyl)-ATP + Diphosphate <=> ATP + 5-Phospho-alpha-D-ribose 1-diphosphate (R01071, EC 2.4.2.17). Catalysed by ATP phosphoribosyltransferase: G4Z16_29800.
2. 1-(5-Phospho-D-ribosyl)-ATP => Phosphoribosyl-AMP. 1-(5-Phospho-D-ribosyl)-ATP + H2O <=> Phosphoribosyl-AMP + Diphosphate (R04035, EC 3.6.1.31). Catalysed by phosphoribosyl-ATP pyrophosphohydrolase: G4Z16_29795.
3. Phosphoribosyl-AMP => 5-(5-Phospho-D-ribosylaminoformimino)-1-(5-phosphoribosyl)-imidazole-4-carboxamide. Phosphoribosyl-AMP + H2O <=> 5-(5-Phospho-D-ribosylaminoformimino)-1-(5-phosphoribosyl)-imidazole-4-carboxamide (R04037, EC 3.5.4.19). Catalysed by phosphoribosyl-AMP cyclohydrolase: hisI (G4Z16_26510).
4. 5-(5-Phospho-D-ribosylaminoformimino)-1-(5-phosphoribosyl)-imidazole-4-carboxamide <=> N-(5'-Phospho-D-1'-ribulosylformimino)-5-amino-1-(5''-phospho-D-ribosyl)-4-imidazolecarboxamide (R04640, EC 5.3.1.16). Catalysed by phosphoribosyl isomerase A: priA (G4Z16_26435).
5. N-(5'-Phospho-D-1'-ribulosylformimino)-5-amino-1-(5''-phospho-D-ribosyl)-4-imidazolecarboxamide => D-erythro-1-(Imidazol-4-yl)glycerol 3-phosphate. N-(5'-Phospho-D-1'-ribulosylformimino)-5-amino-1-(5''-phospho-D-ribosyl)-4-imidazolecarboxamide + L-Glutamine <=> D-erythro-1-(Imidazol-4-yl)glycerol 3-phosphate + 1-(5'-Phosphoribosyl)-5-amino-4-imidazolecarboxamide + L-Glutamate (R04558, EC 4.3.2.10). Catalysed by imidazole glycerol-phosphate synthase subunit HisF: hisF (G4Z16_26445); imidazole glycerol-phosphate synthase subunit HisH: hisH (G4Z16_26430).
6. D-erythro-1-(Imidazol-4-yl)glycerol 3-phosphate => 3-(Imidazol-4-yl)-2-oxopropyl phosphate. D-erythro-1-(Imidazol-4-yl)glycerol 3-phosphate <=> 3-(Imidazol-4-yl)-2-oxopropyl phosphate + H2O (R03457, EC 4.2.1.19). Catalysed by imidazoleglycerol-phosphate dehydratase: hisB (G4Z16_26425).
7. 3-(Imidazol-4-yl)-2-oxopropyl phosphate <=> L-Histidinol phosphate. L-Histidinol phosphate + 2-Oxoglutarate <=> 3-(Imidazol-4-yl)-2-oxopropyl phosphate + L-Glutamate (R03243, EC 2.6.1.9). Catalysed by histidinol-phosphate aminotransferase: hisC (G4Z16_15800), G4Z16_26420, G4Z16_27260.
8. L-Histidinol phosphate => L-Histidinol. L-Histidinol phosphate + H2O <=> L-Histidinol + Orthophosphate (R03013, EC 3.1.3.15). Catalysed by histidinol-phosphatase: hisN (G4Z16_10050).
9. L-Histidinol => L-Histidinal. L-Histidinol + NAD+ <=> L-Histidinal + NADH + H+ (R03012, EC 1.1.1.23). Catalysed by histidinol dehydrogenase: hisD (G4Z16_26415).
10. L-Histidinal => L-Histidine. L-Histidinal + H2O + NAD+ <=> L-Histidine + NADH + H+ (R01163, EC 1.1.1.23). Catalysed by histidinol dehydrogenase: hisD.

Ergothioneine biosynthesis, bacteria, histidine => ergothioneine (module M01062, partly present):
1. L-Glutamate + L-Cysteine => gamma-L-Glutamyl-L-cysteine. ATP + L-Glutamate + L-Cysteine <=> ADP + Orthophosphate + gamma-L-Glutamyl-L-cysteine (R00894, EC 6.3.2.2). Catalysed by glutamate---cysteine ligase: egtA (G4Z16_03290).
2. New starting compound: L-Histidine => Hercynine. L-Histidine + 3 S-Adenosyl-L-methionine + H+ <=> Hercynine + 3 S-Adenosyl-L-homocysteine (R01169, EC 2.1.1.44). Catalysed by L-histidine Nalpha-methyltransferase: egtD (G4Z16_03275).
3. gamma-L-Glutamyl-L-cysteine + Hercynine => gamma-L-Glutamyl-S-(hercyn-2-yl)-L-cysteine S-oxide. Hercynine + gamma-L-Glutamyl-L-cysteine + Oxygen <=> gamma-L-Glutamyl-S-(hercyn-2-yl)-L-cysteine S-oxide + H2O (R11013, EC 1.14.99.50). Catalysed by gamma-glutamyl hercynylcysteine S-oxide synthase: G4Z16_03285.
4. gamma-L-Glutamyl-S-(hercyn-2-yl)-L-cysteine S-oxide => S-(Hercyn-2-yl)-L-cysteine S-oxide. gamma-L-Glutamyl-S-(hercyn-2-yl)-L-cysteine S-oxide + H2O <=> S-(Hercyn-2-yl)-L-cysteine S-oxide + L-Glutamate (R11021, EC 3.5.1.118). Catalysed by gamma-glutamyl hercynylcysteine S-oxide hydrolase: egtC (G4Z16_03280).
5. S-(Hercyn-2-yl)-L-cysteine S-oxide => Ergothioneine. Reaction R11023. No gene is listed for this step.

Histidine degradation, histidine => N-formiminoglutamate => glutamate (module M00045, partly present):
1. L-Histidine => Urocanate. L-Histidine <=> Urocanate + Ammonia (R01168, EC 4.3.1.3). Catalysed by histidine ammonia-lyase: hutH (G4Z16_11095), G4Z16_14245, G4Z16_21270.
2. Urocanate => 4-Imidazolone-5-propanoate. 4-Imidazolone-5-propanoate <=> Urocanate + H2O (R02914, EC 4.2.1.49). Catalysed by urocanate hydratase: hutU (G4Z16_21315).
3. 4-Imidazolone-5-propanoate => N-Formimino-L-glutamate. 4-Imidazolone-5-propanoate + H2O <=> N-Formimino-L-glutamate (R02288, EC 3.5.2.7). Catalysed by imidazolonepropionase: G4Z16_21330.
4. N-Formimino-L-glutamate => N-Formyl-L-glutamate. Reaction R02286. No gene is listed for this step.
5. N-Formyl-L-glutamate => L-Glutamate. Reaction R00525. No gene is listed for this step.

Further reactions:
Imidazole-4-acetaldehyde => Imidazole-4-acetate. Imidazole-4-acetaldehyde + NAD+ + H2O <=> Imidazole-4-acetate + NADH + H+ (R04065, EC 1.2.1.3). Catalysed by aldehyde dehydrogenase (NAD+): G4Z16_01515, G4Z16_11195, G4Z16_13570, G4Z16_27930.

Modules complete in this genome:
Histidine biosynthesis, PRPP => histidine (M00026)
